One subsystem of AGORA2 Alistipes senegalensis JC50, a genome-scale metabolic model of Alistipes senegalensis JC50, version 2.01: 41 reactions and 22 genes.

reaction | equation | compartment | EC | gene rule | PMID
Adenylate Kinase | AMP + ATP <=> 2 ADP | cytosol | 2.7.4.3 | HGAL_RS11760 | -
adenylate kinase (Inorganic triphosphate) | AMP + triphosphate(5-) <=> ADP + Diphosphate | cytosol | 2.7.4.3 | HGAL_RS11760 | -
ADPribose Diphosphatase | ADPribose + H2O => AMP + 2 H+ + alpha-D-Ribose 5-phosphate | cytosol | 3.6.1.13 | HGAL_RS09495 | -
Adenylosuccinate Synthase | L-aspartate + GTP + IMP => N6-(1,2-Dicarboxyethyl)-AMP + GDP + 2 H+ + phosphate | cytosol | 6.3.4.4 | HGAL_RS06930 | -
3, 5-Bisphosphate Nucleotidase | H2O + adenosine 3,5-bismonophosphate(4-) => AMP + phosphate | cytosol | 3.1.3.7, 3.1.3.97 | HGAL_RS09245 | -
ATPcytidine 5-Phosphotransferase | ATP + Cytidine => ADP + CMP + H+ | cytosol | 2.7.1.213, 2.7.1.48 | HGAL_RS05825 or HGAL_RS11810 | -
cytidine kinase (GTP) | Cytidine + GTP => CMP + GDP + H+ | cytosol | 2.7.1.213, 2.7.1.48 | HGAL_RS05825 or HGAL_RS11810 | -
ITPcytidine 5-phosphotransferase | Cytidine + ITP(3-) => CMP + H+ + IDP(3-) | cytosol | 2.7.4.14 | HGAL_RS09815 or HGAL_RS06740 or HGAL_RS12845 | -
Cytidylate Kinase (CMP) | ATP + CMP <=> ADP + CDP | cytosol | 2.7.4.14, 2.7.4.25 | HGAL_RS09815 or HGAL_RS12845 or HGAL_RS06740 | -
Cytidylate Kinase (dCMP) | ATP + dCMP <=> ADP + dCDP | cytosol | 2.7.4.13, 2.7.4.14, 2.7.4.25 | HGAL_RS09815 or HGAL_RS06740 or HGAL_RS12845 | -
Deoxyuridine Kinase (ATP:Deoxyuridine) | ATP + Deoxyuridine => ADP + dUMP + H+ | cytosol | 2.7.1.145, 2.7.1.21 | HGAL_RS12755 | -
Thymidylate Synthase | dUMP + 5,10-Methylenetetrahydrofolate => 7,8-Dihydrofolate + dTMP | cytosol | 2.1.1.45 | HGAL_RS01030 | -
DTMP Kinase | ATP + dTMP => ADP + dTDP | cytosol | 2.7.4.12, 2.7.4.13, 2.7.4.9 | HGAL_RS03715 | -
Nucleoside-Diphosphate Kinase (ATP:dTDP) | ATP + dTDP <=> ADP + dTTP | cytosol | 2.7.4.6 | - | -
Deoxyuridine Phosphorylase | Deoxyuridine + phosphate <=> 2-Deoxy-D-ribose 1-phosphate + uracil | cytosol | 2.4.2.1, 2.4.2.2, 2.4.2.3, 2.4.2.4 | HGAL_RS02315 or HGAL_RS05655 | -
IMP Dehydrogenase | H2O + IMP + NAD+ => H+ + NADH + Xanthosine 5-phosphate | cytosol | 1.1.1.205 | HGAL_RS03585 | -
GMP Synthase | ATP + L-glutamine + H2O + Xanthosine 5-phosphate => AMP + L-glutamate + GMP + 2 H+ + Diphosphate | cytosol | 6.3.5.2 | HGAL_RS03595 | -
Guanylate Kinase (GMP:ATP) | ATP + GMP <=> ADP + GDP | cytosol | 2.7.4.8 | HGAL_RS04505 | -
guanylate kinase (GMPdATP) | dATP + GMP <=> dADP + GDP | cytosol | 2.7.4.8 | HGAL_RS04505 | -
ATP:AMP Phosphotransferase Ec:2.7.4.11 | ATP + dAMP(2-) <=> ADP + dADP | cytosol | 2.7.4.11 | HGAL_RS11760 | -
5-Nucleotidase (GMP) | GMP + H2O => Guanosine + phosphate | cytosol | 3.1.3.5 | HGAL_RS11805 | -
5-Nucleotidase (XMP) | H2O + Xanthosine 5-phosphate => phosphate + xanthosine | cytosol | 3.1.3.5 | HGAL_RS11805 | -
Purine-Nucleoside Phosphorylase (Xanthosine) | phosphate + xanthosine <=> alpha-D-Ribose 1-phosphate + Xanthine | cytosol | 2.4.2.-, 2.4.2.1 | HGAL_RS02315 or HGAL_RS05655 | -
Purine-Nucleoside Phosphorylase (Adenosine) | Adenosine + phosphate <=> Adenine + alpha-D-Ribose 1-phosphate | cytosol | 2.4.2.1 | HGAL_RS02315 or HGAL_RS05655 | -
Nucleoside-Diphosphate Kinase (ATP:GDP) | ATP + GDP <=> ADP + GTP | cytosol | 2.7.4.6 | - | -
Nucleoside-Diphosphate Kinase (ATP:UDP) | ATP + UDP <=> ADP + UTP | cytosol | 2.7.4.6 | - | -
CTP Synthase (NH3) | ATP + Ammonium + UTP => ADP + CTP + 2 H+ + phosphate | cytosol | 6.3.4.2 | HGAL_RS08995 | -
ribonucleoside-triphosphate reductase (CTP) | CTP + Reduced thioredoxin => dCTP + H2O + Oxidized thioredoxin | cytosol | 1.17.4.2 | HGAL_RS05310 | -
UTPcytidine 5-phosphotransferase | Cytidine + UTP => CMP + H+ + UDP | cytosol | 2.7.1.48 | HGAL_RS05825 or HGAL_RS11810 | -
ribonucleoside-triphosphate reductase (UTP) | Reduced thioredoxin + UTP => dUTP + H2O + Oxidized thioredoxin | cytosol | 1.17.4.2 | HGAL_RS05310 | -
5-Nucleotidase (AMP) | AMP + H2O => Adenosine + phosphate | cytosol | 3.1.3.5 | HGAL_RS11805 | -
guanosine-3,5-bis(diphosphate) 3-diphosphatase | H2O + Guanosine 3,5-bis(diphosphate) => GDP + Diphosphate | cytosol | 3.1.7.2 | HGAL_RS04365 | -
ribonucleoside-triphosphate reductase (ATP) | ATP + Reduced thioredoxin => dATP + H2O + Oxidized thioredoxin | cytosol | 1.17.4.2 | HGAL_RS05310 | -
ribonucleoside-triphosphate reductase (GTP) | GTP + Reduced thioredoxin => dGTP + H2O + Oxidized thioredoxin | cytosol | 1.17.4.2 | HGAL_RS05310 | -
Thymidine Kinase (ATP:Thymidine) | ATP + Thymidine => ADP + dTMP + H+ | cytosol | 2.7.1.145, 2.7.1.21 | HGAL_RS12755 | -
uridylate kinase (UMP) | ATP + UMP => ADP + UDP | cytosol | 2.7.4.22 | - | -
Deoxyadenosine Kinase | ATP + 2-deoxyadenosine => ADP + dAMP(2-) + H+ | cytosol | 2.7.1.145, 2.7.1.74, 2.7.1.76 | HGAL_RS09225 and HGAL_RS09225 | -
5-Nucleotidase (dAMP) | dAMP(2-) + H2O => 2-deoxyadenosine + phosphate | cytosol | 3.1.3.5, 3.1.3.89 | HGAL_RS11805 | -
Deoxyguanylate Kinase (dGMP:ATP) | ATP + dGMP <=> ADP + dGDP | cytosol | 2.7.4.12, 2.7.4.13, 2.7.4.8 | HGAL_RS04505 | -
5-Nucleotidase (dGMP) | dGMP + H2O => Deoxyguanosine + phosphate | cytosol | 3.1.3.5, 3.1.3.89 | HGAL_RS11805 | -
ATP:Deoxyguanosine 5-Phosphotransferase | ATP + Deoxyguanosine => ADP + dGMP + H+ | cytosol | 2.7.1.113 | HGAL_RS09225 and HGAL_RS09225 | -

Genes: HGAL_RS11760, HGAL_RS09495, HGAL_RS06930, HGAL_RS09245, HGAL_RS08995, HGAL_RS05825, HGAL_RS11810, HGAL_RS09815, HGAL_RS06740, HGAL_RS12845, HGAL_RS09225, HGAL_RS04505, HGAL_RS03715, HGAL_RS12755, HGAL_RS02315, HGAL_RS05655, HGAL_RS03595, HGAL_RS03585, HGAL_RS11805, HGAL_RS04365, HGAL_RS05310, HGAL_RS01030

Subsystem: Nucleotide interconversion